Glycerophospholipid metabolism in Schaalia meyeri
Subsystem of 52773.3 (emmamglass/PATHGENN), a genome-scale metabolic model of Schaalia meyeri. It holds 11 reactions and 17 genes.
The model file names no subsystems; reactions are grouped by the subsystem or pathway that their identifiers have in BiGG, VMH, KEGG or MetaCyc, so a group may be only a fragment of its pathway.
The model names genes by KEGG entries, such as amy:ADJ76_03705. These are probably homologs, not this organism's own genes.

1. CTP:phosphatidate cytidyltransferase (rxn06043_c), EC 2.7.7.41
   CTP + 1,2-diacyl-sn-glycerol 3-phosphate <-> CDP-diacylglycerol + PPi  (cytosol)
   Genes: amy:ADJ76_03705

2. CDP-diacylglycerol:choline O-phosphatidyltransferase (rxn06971_c), EC 2.7.8.24
   Choline + CDP-diacylglycerol <-> Lecithin + CMP + H+  (cytosol)
   Genes: amy:ADJ76_08725

3. CDPdiacylglycerol:sn-glycerol-3-phosphate 3-phosphatidyltransferase (rxn06045_c), EC 2.7.8.5
   Glycerol-3-phosphate + CDP-diacylglycerol <-> Phosphatidylglycerophosphate + CMP + H+  (cytosol)
   Genes: soo:FBF35_06715 or amy:ADJ76_02625

4. Phsophatidyl-L-serine carboxy-lyase (rxn06090_c), EC 4.1.1.65
   ps_BS + H+ <-> Phosphatidylethanolamine + CO2  (cytosol)
   Genes: tpar:AV541_04870 or lst:LSS_02669 or lmay:DPV73_12325

5. cardiolipin synthase (rxn07267_c), EC 2.7.8.-
   2 Phosphatidylglycerol <-> Cardiolipin + Glycerol  (cytosol)
   Genes: amy:ADJ76_08070 or amy:ADJ76_01780 or caba:SBC2_45820

6. Glycerophosphodiester phosphodiesterase (Glycerophosphoethanolamine) (rxn29959_c), EC 3.1.4.2, 3.1.4.46
   Glycerophosphoethanolamine + H2O -> Aminoethanol + H+ + Glycerol-3-phosphate  (cytosol)
   Genes: amy:ADJ76_05050 or amy:ADJ76_00070

7. 1.1.1.8-RXN (rxn37873_c), EC 1.1.1.94
   NAD + Glycerol-3-phosphate <-> NADH + H+ + Glycerone-phosphate  (cytosol)
   Genes: amy:ADJ76_04535

8. Glycerol-3-Phosphate Dehydrogenase (Nad(P)+)-(Nadp) (rxn31786_c), EC 1.1.1.94
   NADP + Glycerol-3-phosphate <-> NADPH + H+ + Glycerone-phosphate  (cytosol)
   Genes: amy:ADJ76_04535

9. RXN-6841 (rxn28327_c), EC 1.1.5.3, 1.1.99.5
   FAD + Glycerol-3-phosphate <-> Glycerone-phosphate + FADH2  (cytosol)
   Genes: amy:ADJ76_02365 or amy:ADJ76_02360 or amy:ADJ76_02355

10. CTP:sn-glycerol-3-phosphate cytidylyltransferase (rxn00621_c), EC 2.7.7.39
   CTP + Glycerol-3-phosphate <-> CDPglycerol + PPi  (cytosol)
   Genes: amy:ADJ76_00950

11. Sn-Glycero-3-Phosphocholine Glycerophosphohydrolase (rxn33398_c), EC 3.1.4.2, 3.1.4.46
   Glycerophosphocholine + H2O -> H+ + Glycerol-3-phosphate + Choline  (cytosol)
   Genes: amy:ADJ76_05050 or amy:ADJ76_00070

Genes: amy:ADJ76_03705, tpar:AV541_04870, lst:LSS_02669, lmay:DPV73_12325, amy:ADJ76_08070, amy:ADJ76_01780, caba:SBC2_45820, amy:ADJ76_08725, soo:FBF35_06715, amy:ADJ76_02625, amy:ADJ76_04535, amy:ADJ76_02365, amy:ADJ76_02360, amy:ADJ76_02355, amy:ADJ76_05050, amy:ADJ76_00070, amy:ADJ76_00950